MARVELD3
Organism: Homo sapiens
Evidence: text mining, prediction, high-throughput screens or automatic expansion of pathway diagrams; not curated as such by hand
Identifier: Q96A59
Protein name: MARVEL domain-containing protein 3

Text-mined or predicted regulation:
EGR1 (Early growth response protein 1) regulates transcription of MARVELD3 [PAZAR, DoRothEA confidence D; PMID 20690147]
Transcription factors without a cited paper, each regulates transcription of MARVELD3: CTCF, E2F1, GATA3 [PAZAR, DoRothEA confidence D]; FOXA1, HNF4A, TFAP2C [ARACNe-GTEx, PAZAR, DoRothEA confidence D]; MAFF, MAFK [ENCODE-proximal]

Intercellular roles and location: intracellular, tight junction, transmembrane